# Predicted complex BAIAP2L1-SIRT5
Organism: Homo sapiens
Complex Portal accession: CPX-22227

Components:
1. SIRT5 (NAD-dependent protein deacylase sirtuin-5, mitochondrial, UniProt Q9NXA8)
2. BAIAP2L1 (BAR/IMD domain-containing adapter protein 2-like 1, UniProt Q9UHR4)

hu.MAP: huMAP3_01469.1
Evidence: machine learning method evidence used in automatic assertion (ECO:0008004)